Organism: Companilactobacillus allii. Proteins placed by automatic annotation (unreviewed entries).

Other members. Genes: lspA (BTM29_09795, A0A1P8Q6B4)

Pathway: lipoprotein biosynthesis (signal peptide cleavage) (protein modification) in Companilactobacillus allii.
